# N-Glycan biosynthesis - Daphnia pulex (common water flea)
KEGG pathway dpx00510
Organism: Daphnia pulex (common water flea) (Eukaryotes > Animals > other Arthropods > Crustaceans)
Derived from the reference map by orthology, which does not show that the pathway is active here.
Class: Metabolism > Glycan biosynthesis and metabolism

N-glycans or asparagine-linked glycans are major constituents of glycoproteins in eukaryotes. N-glycans are covalently attached to asparagine with the consensus sequence of Asn-X-Ser/Thr by an N-glycosidic bond, GlcNAc b1- Asn. Biosynthesis of N-glycans begins on the cytoplasmic face of the ER membrane with the transferase reaction of UDP-GlcNAc and the lipid-like precursor P-Dol (dolichol phosphate) to generate GlcNAc a1- PP-Dol. After sequential addition of monosaccharides by ALG glycosyltransferases, the N-glycan precursor is attached by the OST (oligosaccharyltransferase) complex to the polypeptide chain that is being synthesized and translocated through the ER membrane. The protein-bound N-glycan precursor is subsequently trimmed, extended, and modified in the ER and Golgi by a complex series of reactions catalyzed by membrane-bound glycosidases and glycosyltransferases. N-glycans thus synthesized are classified into three types: high-mannose type, complex type, and hybrid type. Defects in N-glycan biosynthesis lead to a variety of human diseases known as congenital disorders of glycosylation.

## N-glycan precursor biosynthesis (module M00055, complete in this genome)
1) Dolichyl phosphate => N-Acetyl-D-glucosaminyldiphosphodolichol. UDP-N-acetyl-alpha-D-glucosamine + Dolichyl phosphate <=> UMP + N-Acetyl-D-glucosaminyldiphosphodolichol (R05969, EC 2.7.8.15). Catalysed by UDP-N-acetylglucosamine--dolichyl-phosphate N-acetylglucosaminephosphotransferase: DAPPUDRAFT_194239.
2) N-Acetyl-D-glucosaminyldiphosphodolichol => N,N'-Chitobiosyldiphosphodolichol. UDP-N-acetyl-D-glucosamine + N-Acetyl-D-glucosaminyldiphosphodolichol <=> UDP + N,N'-Chitobiosyldiphosphodolichol (R05970, EC 2.4.1.141). Catalysed by beta-1,4-N-acetylglucosaminyltransferase: DAPPUDRAFT_308239; beta-1,4-N-acetylglucosaminyltransferase: DAPPUDRAFT_17233, DAPPUDRAFT_239833.
3) N,N'-Chitobiosyldiphosphodolichol => (GlcNAc)2 (Man)1 (PP-Dol)1. GDP-D-mannose + N,N'-Chitobiosyldiphosphodolichol <=> GDP + G00003 (R05972, EC 2.4.1.142). Catalysed by beta-1,4-mannosyltransferase: DAPPUDRAFT_304651.
4) (GlcNAc)2 (Man)1 (PP-Dol)1 => (GlcNAc)2 (Man)2 (PP-Dol)1. GDP-D-mannose + G00003 <=> GDP + G00004 (R05973, EC 2.4.1.132). Catalysed by alpha-1,3/alpha-1,6-mannosyltransferase: DAPPUDRAFT_192054.
5) (GlcNAc)2 (Man)2 (PP-Dol)1 => (GlcNAc)2 (Man)3 (PP-Dol)1. GDP-D-mannose + G00004 <=> GDP + G00005 (R06238, EC 2.4.1.257). Catalysed by alpha-1,3/alpha-1,6-mannosyltransferase: DAPPUDRAFT_192054.
6) (GlcNAc)2 (Man)3 (PP-Dol)1 => (GlcNAc)2 (Man)4 (PP-Dol)1. G00005 + GDP-D-mannose <=> G10526 + GDP (R06127, EC 2.4.1.131). Catalysed by alpha-1,2-mannosyltransferase: DAPPUDRAFT_309592.
7) (GlcNAc)2 (Man)4 (PP-Dol)1 => (GlcNAc)2 (Man)5 (PP-Dol)1. G10526 + GDP-D-mannose <=> G00006 + GDP (R06128, EC 2.4.1.131). Catalysed by alpha-1,2-mannosyltransferase: DAPPUDRAFT_309592.
8) (GlcNAc)2 (Man)5 (PP-Dol)1 => (GlcNAc)2 (Man)6 (PP-Dol)1. Dolichyl phosphate D-mannose + G00006 <=> Dolichyl phosphate + G10595 (R06258, EC 2.4.1.258). Catalysed by alpha-1,3-mannosyltransferase: DAPPUDRAFT_299865.
9) (GlcNAc)2 (Man)6 (PP-Dol)1 => (GlcNAc)2 (Man)7 (PP-Dol)1. Dolichyl phosphate D-mannose + G10595 <=> Dolichyl phosphate + G10596 (R06259, EC 2.4.1.259). Catalysed by alpha-1,2-mannosyltransferase: DAPPUDRAFT_259349.
10) (GlcNAc)2 (Man)7 (PP-Dol)1 => (GlcNAc)2 (Man)8 (PP-Dol)1. Dolichyl phosphate D-mannose + G10596 <=> Dolichyl phosphate + G10597 (R06260, EC 2.4.1.260). Catalysed by alpha-1,6-mannosyltransferase: DAPPUDRAFT_307223, DAPPUDRAFT_340335.
11) (GlcNAc)2 (Man)8 (PP-Dol)1 => (GlcNAc)2 (Man)9 (PP-Dol)1. Dolichyl phosphate D-mannose + G10597 <=> Dolichyl phosphate + G00007 (R06261, EC 2.4.1.261). Catalysed by alpha-1,2-mannosyltransferase: DAPPUDRAFT_259349.
12) From the substrate of step 1: Dolichyl phosphate => Dolichyl beta-D-glucosyl phosphate. UDP-glucose + Dolichyl phosphate <=> UDP + Dolichyl beta-D-glucosyl phosphate (R01005, EC 2.4.1.117). Catalysed by dolichyl-phosphate beta-glucosyltransferase: DAPPUDRAFT_205523.
13) Dolichyl beta-D-glucosyl phosphate + (GlcNAc)2 (Man)9 (PP-Dol)1 => (Glc)1 (GlcNAc)2 (Man)9 (PP-Dol)1. Dolichyl D-glucosyl phosphate + G00007 <=> Dolichyl phosphate + G10598 (R06262, EC 2.4.1.267). Catalysed by alpha-1,3-glucosyltransferase: DAPPUDRAFT_218258, DAPPUDRAFT_69112.
14) (Glc)1 (GlcNAc)2 (Man)9 (PP-Dol)1 => (Glc)2 (GlcNAc)2 (Man)9 (PP-Dol)1. Dolichyl D-glucosyl phosphate + G10598 <=> Dolichyl phosphate + G10599 (R06263, EC 2.4.1.265). Catalysed by alpha-1,3-glucosyltransferase: DAPPUDRAFT_304939.
15) (Glc)2 (GlcNAc)2 (Man)9 (PP-Dol)1 => (Glc)3 (GlcNAc)2 (Man)9 (PP-Dol)1. Dolichyl D-glucosyl phosphate + G10599 <=> Dolichyl phosphate + G00008 (R06264, EC 2.4.1.256). Catalysed by alpha-1,2-glucosyltransferase: DAPPUDRAFT_127260.

## N-glycan precursor trimming (module M00073, complete in this genome)
1) (Glc)3 (GlcNAc)2 (Man)9 (Asn)1 => (Glc)2 (GlcNAc)2 (Man)9 (Asn)1. H2O + G00009 <=> beta-D-Glucose + G00171 (R05979, EC 3.2.1.106). Catalysed by mannosyl-oligosaccharide glucosidase: DAPPUDRAFT_314562.
2) (Glc)2 (GlcNAc)2 (Man)9 (Asn)1 => (Glc)1 (GlcNAc)2 (Man)9 (Asn)1. H2O + G00171 <=> D-Glucose + G00010 (R05980, EC 3.2.1.207). Catalysed by mannosyl-oligosaccharide alpha-1,3-glucosidase: DAPPUDRAFT_300811.
3) (Glc)1 (GlcNAc)2 (Man)9 (Asn)1 => (GlcNAc)2 (Man)9 (Asn)1. H2O + G00010 <=> D-Glucose + G00011 (R05981, EC 3.2.1.207). Catalysed by mannosyl-oligosaccharide alpha-1,3-glucosidase: DAPPUDRAFT_300811.
4) (GlcNAc)2 (Man)9 (Asn)1 => (GlcNAc)2 (Man)8 (Asn)1. H2O + G00011 <=> D-Mannose + G10694 (R06722, EC 3.2.1.209). Catalysed by endoplasmic reticulum Man9GlcNAc2 1,2-alpha-mannosidase: DAPPUDRAFT_194674.
5) (GlcNAc)2 (Man)8 (Asn)1 => (GlcNAc)2 (Man)5 (Asn)1. G10694 + 3 H2O <=> G00012 + 3 D-Mannose (R12479, EC 3.2.1.113). Catalysed by mannosyl-oligosaccharide alpha-1,2-mannosidase: DAPPUDRAFT_254370, DAPPUDRAFT_305670, DAPPUDRAFT_57431.

## Further reactions
* (GlcNAc)3 (Man)3 (Asn)1 => (GlcNAc)4 (Man)3 (Asn)1. UDP-N-acetyl-D-glucosamine + G00014 <=> UDP + G00015 (R05985, EC 2.4.1.143). Catalysed by alpha-1,6-mannosyl-glycoprotein beta-1,2-N-acetylglucosaminyltransferase: DAPPUDRAFT_305651.
* (GlcNAc)4 (Man)3 (Asn)1 => (GlcNAc)5 (Man)3 (Asn)1. UDP-N-acetyl-D-glucosamine + G00015 <=> UDP + G00019 (R05986, EC 2.4.1.144). Catalysed by beta-1,4-mannosyl-glycoprotein beta-1,4-N-acetylglucosaminyltransferase: DAPPUDRAFT_46677, DAPPUDRAFT_50861.
* (GlcNAc)4 (Man)3 (Asn)1 => (GlcNAc)5 (Man)3 (Asn)1. UDP-N-acetyl-D-glucosamine + G00015 <=> UDP + G00020 (R05987, EC 2.4.1.145). Catalysed by alpha-1,3-mannosylglycoprotein beta-1,4-N-acetylglucosaminyltransferase A/B: DAPPUDRAFT_310736.
* (GlcNAc)4 (Man)3 (Asn)1 => Core fucose. GDP-L-fucose + G00015 <=> GDP + Core fucose (R05988, EC 2.4.1.68). Catalysed by glycoprotein 6-alpha-L-fucosyltransferase: DAPPUDRAFT_300857.
* (Glc)3 (GlcNAc)2 (Man)9 (PP-Dol)1 + Protein asparagine => Dolichyl diphosphate + (Glc)3 (GlcNAc)2 (Man)9 (Asn)1. Protein asparagine + G00008 <=> Dolichyl diphosphate + G00009 (R05976, EC 2.4.99.18). Catalysed by dolichyl-diphosphooligosaccharide---protein glycosyltransferase: DAPPUDRAFT_300830, DAPPUDRAFT_307851; dolichyl-diphosphooligosaccharide---protein glycosyltransferase subunit 1 (ribophorin I): DAPPUDRAFT_226428; dolichyl-diphosphooligosaccharide---protein glycosyltransferase subunit 2 (ribophorin II): DAPPUDRAFT_303417; dolichyl-diphosphooligosaccharide---protein glycosyltransferase subunit DAD1/OST2: DAPPUDRAFT_300829; dolichyl-diphosphooligosaccharide---protein glycosyltransferase subunit DDOST/WBP1: DAPPUDRAFT_319543; dolichyl-diphosphooligosaccharide---protein glycosyltransferase subunit MAGT1/TUSC3: DAPPUDRAFT_213631; oligosaccharyltransferase complex subunit OSTC: DAPPUDRAFT_231513; transmembrane protein 258: DAPPUDRAFT_222109; dolichyl-diphosphooligosaccharide--protein glycosyltransferase subunit KCP2: DAPPUDRAFT_231158.
* GDP-mannose + Dolichyl phosphate => Dolichyl phosphate D-mannose. GDP-mannose + Dolichyl phosphate <=> GDP + Dolichyl phosphate D-mannose (R01009, EC 2.4.1.83). Catalysed by dolichol-phosphate mannosyltransferase: DAPPUDRAFT_304921; dolichol-phosphate mannosyltransferase subunit 3: DAPPUDRAFT_128218.
* (GlcNAc)2 (Man)5 (Asn)1 => (GlcNAc)3 (Man)5 (Asn)1. UDP-N-acetyl-D-glucosamine + G00012 <=> UDP + G00013 (R05983, EC 2.4.1.101). Catalysed by alpha-1,3-mannosyl-glycoprotein beta-1,2-N-acetylglucosaminyltransferase: DAPPUDRAFT_194495, DAPPUDRAFT_97601.
* Dolichyl diphosphate => Dolichyl phosphate. Dolichyl diphosphate + H2O <=> Dolichyl phosphate + Orthophosphate (R01004, EC 3.6.1.43). Catalysed by dolichyldiphosphatase: DAPPUDRAFT_205620.
* Polyprenol => Dolichol. Dolichol + NADP+ <=> Polyprenol + NADPH + H+ (R12299, EC 1.3.1.94). Catalysed by 3-oxo-5-alpha-steroid 4-dehydrogenase 3 / polyprenol reductase: DAPPUDRAFT_200780.
* Polyprenol => ditrans,polycis-Polyprenal. Polyprenol + NAD+ <=> ditrans,polycis-Polyprenal + NADH + H+ (R13402, EC 1.1.1.441). Catalysed by polyprenol dehydrogenase [NAD(P)H]: DAPPUDRAFT_312401.
* ditrans,polycis-Polyprenal => Dolichal. Dolichal + NADP+ <=> ditrans,polycis-Polyprenal + NADPH + H+ (R13444, EC 1.3.1.94). Catalysed by 3-oxo-5-alpha-steroid 4-dehydrogenase 3 / polyprenol reductase: DAPPUDRAFT_200780.
* Dolichal => Dolichol. Dolichol + NADP+ <=> Dolichal + NADPH + H+ (R13403, EC 1.1.1.441). Catalysed by polyprenol dehydrogenase [NAD(P)H]: DAPPUDRAFT_312401.

## Interactions and regulation (reference wiring, genes placed by orthology)
* DAPPUDRAFT_194674 [MAN1B] is linked to DAPPUDRAFT_254370 [MAN1A_C]/DAPPUDRAFT_305670 [MAN1A_C]/DAPPUDRAFT_57431 [MAN1A_C] (relation type not given).
* DAPPUDRAFT_254370 [MAN1A_C]/DAPPUDRAFT_305670 [MAN1A_C]/DAPPUDRAFT_57431 [MAN1A_C] is linked to DAPPUDRAFT_194495 [MGAT1]/DAPPUDRAFT_97601 [MGAT1] (relation type not given).

## Modules complete in this genome
* N-glycan precursor biosynthesis (M00055)
* N-glycosylation by oligosaccharyltransferase (M00072)
* N-glycan precursor trimming (M00073)
